Pathway: Glyoxylate and dicarboxylate metabolism - Staphylococcus saprophyticus
KEGG pathway ssp00630
Organism: Staphylococcus saprophyticus (Prokaryotes > Bacteria > Bacilli > Staphylococcus)
The steps and any description are KEGG's general ones. This genome's genes are matched to them by orthology.
Class: Metabolism > Carbohydrate metabolism

Glyoxylate cycle (module M00012, partly present)
1) Acetyl-CoA + Oxaloacetate <=> Citrate. Citrate + CoA <=> Acetyl-CoA + H2O + Oxaloacetate (R00351, EC 2.3.3.5). Catalysed by 2-methylcitrate synthase: SSP1071.
2) Citrate <=> cis-Aconitate. Citrate <=> cis-Aconitate + H2O (R01325, EC 4.2.1.3). Catalysed by aconitate hydratase A / 2-methylisocitrate dehydratase: SSP1408.
3) cis-Aconitate <=> Isocitrate. Isocitrate <=> cis-Aconitate + H2O (R01900, EC 4.2.1.3). Catalysed by aconitate hydratase A / 2-methylisocitrate dehydratase: SSP1408.
4) Isocitrate => Glyoxylate. Reaction R00479. No gene is listed for this step.
5) Acetyl-CoA + Glyoxylate => (S)-Malate. Reaction R00472 or R00473 then R10612. No gene is listed for this step.
6) (S)-Malate <=> Oxaloacetate. (S)-Malate + NAD+ <=> Oxaloacetate + NADH + H+ (R00342, EC 1.1.1.37). Catalysed by malate dehydrogenase: SSP2027.

Further reactions
- Acetyl-CoA => Acetoacetyl-CoA. 2 Acetyl-CoA <=> CoA + Acetoacetyl-CoA (R00238, EC 2.3.1.9). Catalysed by acetyl-CoA C-acetyltransferase: SSP0325, SSP2145.
- 2-Phosphoglycolate => Glycolate. 2-Phosphoglycolate + H2O <=> Glycolate + Orthophosphate (R01334, EC 3.1.3.18). Catalysed by phosphoglycolate phosphatase: SSP2160.
- Hydrogen peroxide => Oxygen. 2 Hydrogen peroxide <=> Oxygen + 2 H2O (R00009, EC 1.11.1.6). Catalysed by catalase: SSP1432.
- Glycine => L-Serine. 5,10-Methylenetetrahydrofolate + Glycine + H2O <=> Tetrahydrofolate + L-Serine (R00945, EC 2.1.2.1). Catalysed by glycine hydroxymethyltransferase: SSP0771.
- Hydroxypyruvate => D-Glycerate. D-Glycerate + NAD+ <=> Hydroxypyruvate + NADH + H+ (R01388, EC 1.1.1.26). Catalysed by glyoxylate reductase: SSP1845.
- Glycine => Ammonia. Glycine + Tetrahydrofolate + NAD+ <=> 5,10-Methylenetetrahydrofolate + Ammonia + CO2 + NADH + H+ (R01221, EC 1.4.1.27). Catalysed by glycine cleavage system P protein (glycine dehydrogenase) subunit 1: SSP1219; glycine cleavage system P protein (glycine dehydrogenase) subunit 2: SSP1220; dihydrolipoyl dehydrogenase: SSP1237, SSP1693; glycine cleavage system T protein (aminomethyltransferase): SSP1218; glycine cleavage system H protein: SSP1869.
- Formate <=> CO2. Formate + NAD+ <=> H+ + CO2 + NADH (R00519, EC 1.17.1.9). Catalysed by formate dehydrogenase: SSP2393; formate dehydrogenase major subunit: SSP0601.
- Glycolaldehyde <=> Glycolate. Glycolaldehyde + NAD+ + H2O <=> Glycolate + NADH + H+ (R01333, EC 1.2.1.21). Catalysed by lactaldehyde dehydrogenase / glycolaldehyde dehydrogenase: SSP0389, SSP1629.
- Glycolate <=> Glyoxylate. Glycolate + NAD+ <=> Glyoxylate + NADH + H+ (R00717, EC 1.1.1.26). Catalysed by glyoxylate reductase: SSP1845.
- L-Glutamate => L-Glutamine. ATP + L-Glutamate + Ammonia <=> ADP + Orthophosphate + L-Glutamine (R00253, EC 6.3.1.2). Catalysed by glutamine synthetase: SSP1451.
- D-Glycerate => 2-Phospho-D-glycerate. D-Glycerate + ATP <=> 2-Phospho-D-glycerate + ADP (R08572, EC 2.7.1.165). Catalysed by glycerate 2-kinase: SSP0178, SSP1974.
- Acetate => Acetyl-CoA. ATP + Acetate + CoA <=> AMP + Diphosphate + Acetyl-CoA (R00235, EC 6.2.1.1). Catalysed by acetyl-CoA synthetase: SSP1030, SSP2389.
- 4-Hydroxy-2-oxoglutarate <=> Pyruvate + Glyoxylate (R00470, EC 4.1.3.42). Catalysed by 2-dehydro-3-deoxyphosphogluconate aldolase / (4S)-4-hydroxy-2-oxoglutarate aldolase: SSP2183.
- N-Formylderivatives => Formate. 10-Formyltetrahydrofolate + H2O <=> Formate + Tetrahydrofolate (R00944, EC 3.5.1.10). Catalysed by formyltetrahydrofolate deformylase: SSP0951.

Modules complete in this genome
- Glycine cleavage system (M00621)
